Organism: Spirilliplanes yamanashiensis. Proteins placed by automatic annotation (unreviewed entries).

Sub-pathway: L-ectoine from L-aspartate 4-semialdehyde
Step 3 of 3: ectoine synthase (EC 4.2.1.108). Genes: ectC (Sya03_12110, A0A8J4DHY2)
  (2S)-4-acetamido-2-aminobutanoate = L-ectoine + H2O [RHEA:17281]

Pathway: ectoine biosynthesis (amine and polyamine biosynthesis) in Spirilliplanes yamanashiensis.
